S-adenosyl-L-methionine biosynthesis in Hallella bergensis DSM 17361

Class: Amino-acid biosynthesis. Proteins placed by automatic annotation (unreviewed entries).

Sub-pathway: S-adenosyl-L-methionine from L-methionine
Step 1 of 1: methionine adenosyltransferase (EC 2.5.1.6). Genes: metK (HMPREF0645_0399, D1PTW4)
  L-methionine + ATP + H2O = S-adenosyl-L-methionine + phosphate + diphosphate [RHEA:21080]
